Pathway: Dilated cardiomyopathy - Odobenus rosmarus divergens (Pacific walrus)
KEGG pathway oro05414
Organism: Odobenus rosmarus divergens (Pacific walrus) (Eukaryotes > Animals > Mammals > Carnivora)
Derived from the reference map by orthology, which does not show that the pathway is active here.
Class: Human Diseases > Cardiovascular disease

Dilated cardiomyopathy (DCM) is a heart muscle disease characterised by dilation and impaired contraction of the left or both ventricles that results in progressive heart failure and sudden cardiac death from ventricular arrhythmia. Genetically inherited forms of DCM ("familial" DCM) have been identified in 25-35% of patients presenting with this disease, and the inherited gene defects are an important cause of "familial" DCM. The pathophysiology may be separated into two categories: defects in force generation and defects in force transmission. In cases where an underlying pathology cannot be identified, the patient is diagnosed with an "idiopathic" DCM. Current hypotheses regarding causes of "idiopathic" DCM focus on myocarditis induced by enterovirus and subsequent autoimmune myocardium impairments. Antibodies to the beta1-adrenergic receptor (beta1AR), which are detected in a substantial number of patients with "idiopathic" DCM, may increase the concentration of intracellular cAMP and intracellular Ca2+, a condition often leading to a transient hyper-performance of the heart followed by depressed heart function and heart failure.

[Interactions and regulation (reference wiring, genes placed by orthology)]
* LAMA1/LAMA2 binds DAG1.
* DAG1 binds DAG1.
* DAG1 binds the complex of SGCD + SGCG/101380586 [SGCZ] + SGCB + SGCA/SGCE.
* 101370467 [IGH] activates ADRB1.
* ADRB1 activates GNAS/105757053 [GNAS].
* GNAS/105757053 [GNAS] activates ADCY1 group (ADCY1, ADCY2, ADCY3, ADCY4, ADCY5, ADCY6, ADCY7, ADCY8, ADCY9).
* ADCY1 group activates 3',5'-Cyclic AMP.
* 3',5'-Cyclic AMP activates PRKACB/PRKACA.
* PRKACB/PRKACA activates CACNA1C group (CACNA1C, CACNA1D, CACNA1F, CACNA1S, CACNB1, CACNB2, CACNB3, CACNB4, CACNA2D1, CACNA2D2, CACNA2D3, CACNA2D4, CACNG1, CACNG2, CACNG3, CACNG4, CACNG5, CACNG6, CACNG7, CACNG8) and RYR2/101368222 [RYR2] by phosphorylation.
* PRKACB/PRKACA inhibits PLN by phosphorylation.
* PLN inhibits ATP2A2/ATP2A1/ATP2A3.
* The complex of ITGA1 group (ITGA1, ITGA2, ITGA2B, ITGA3, ITGA4, ITGA5, ITGA6, ITGA7, ITGA8, ITGA9, ITGA10, ITGA11, ITGAV) + ITGB1 group (ITGB1, ITGB3, ITGB4, ITGB5, ITGB6, ITGB7, ITGB8) binds ACTB.
* SSPN binds the complex of SGCD + SGCG/101380586 [SGCZ] + SGCB + SGCA/SGCE.
* CAV3 binds NOS1.
* NOS1 binds the complex of SNTA1/SNTB2/SNTB1 + DTNA.
* TNNC1 binds TNNI3 and TNNT2.
* TNNT2 binds TNNI3 and TPM1 group (TPM1, TPM2, TPM3, TPM4).
* TNNI3 binds ACTC1.
* ACTC1 binds TPM1 group and MYH7/MYH6.
* MYH7/MYH6 binds MYL3 and MYL2.
* MYBPC3 binds MYH7/MYH6.

[Genes]
* TNF (101368209): tumor necrosis factor [K03156]
* ADRB1 (101365047): beta-1 adrenergic receptor [K04141]
* PRKACB (101367408): cAMP-dependent protein kinase catalytic subunit beta [K04345; EC 2.7.11.11]
* PRKACA (101383001): cAMP-dependent protein kinase catalytic subunit alpha isoform X1 [K04345; EC 2.7.11.11]
* GNAS (101364060): guanine nucleotide-binding protein G(s) subunit alpha isoforms XLas isoform X1 [K04632]
* 105757053: neuroendocrine secretory protein 55 [K04632]
* CACNA1C (101365624): voltage-dependent L-type calcium channel subunit alpha-1C isoform X1 [K04850]
* CACNA1D (101383514): voltage-dependent L-type calcium channel subunit alpha-1D isoform X1 [K04851]
* CACNA1F (101364481): voltage-dependent L-type calcium channel subunit alpha-1F isoform X1 [K04853]
* CACNA1S (101385947): voltage-dependent L-type calcium channel subunit alpha-1S [K04857]
* CACNA2D1 (101373490): voltage-dependent calcium channel subunit alpha-2/delta-1 isoform X3 [K04858]
* CACNA2D2 (101372567): voltage-dependent calcium channel subunit alpha-2/delta-2 isoform X1 [K04859]
* CACNA2D3 (101369586): voltage-dependent calcium channel subunit alpha-2/delta-3 [K04860]
* CACNA2D4 (101374807): voltage-dependent calcium channel subunit alpha-2/delta-4 [K04861]
* CACNB1 (101369484): voltage-dependent L-type calcium channel subunit beta-1 isoform X2 [K04862]
* CACNB2 (101384101): voltage-dependent L-type calcium channel subunit beta-2 isoform X1 [K04863]
* CACNB3 (101372967): voltage-dependent L-type calcium channel subunit beta-3 isoform X1 [K04864]
* CACNB4 (101374377): voltage-dependent L-type calcium channel subunit beta-4 isoform X1 [K04865]
* CACNG1 (101385170): voltage-dependent calcium channel gamma-1 subunit [K04866]
* CACNG2 (101371776): voltage-dependent calcium channel gamma-2 subunit [K04867]
* CACNG3 (101380585): voltage-dependent calcium channel gamma-3 subunit [K04868]
* CACNG4 (101385471): voltage-dependent calcium channel gamma-4 subunit [K04869]
* CACNG5 (101385761): voltage-dependent calcium channel gamma-5 subunit [K04870]
* CACNG6 (101363836): voltage-dependent calcium channel gamma-6 subunit isoform X1 [K04871]
* CACNG7 (101363554): voltage-dependent calcium channel gamma-7 subunit [K04872]
* CACNG8 (101369649): voltage-dependent calcium channel gamma-8 subunit [K04873]
* 101368222: ryanodine receptor 2-like [K04962]
* RYR2 (101372904): ryanodine receptor 2 [K04962]
* IGF1 (101386334): insulin-like growth factor I isoform X1 [K05459]
* LAMA1 (101364310): laminin subunit alpha-1 [K05637]
* LAMA2 (101383157): laminin subunit alpha-2 [K05637]
* ACTB (101375328): actin, cytoplasmic 1 isoform X2 [K05692]
* ITGB1 (101385291): integrin beta-1 isoform X1 [K05719]
* SLC8A2 (101364689): sodium/calcium exchanger 2 isoform X1 [K05849]
* SLC8A1 (101367838): sodium/calcium exchanger 1 isoform X2 [K05849]
* SLC8A3 (101373996): sodium/calcium exchanger 3 isoform X1 [K05849]
* PLN (101379994): cardiac phospholamban [K05852]
* ATP2A2 (101365162): sarcoplasmic/endoplasmic reticulum calcium ATPase 2 isoform X2 [K05853; EC 7.2.2.10]
* ATP2A1 (101375916): sarcoplasmic/endoplasmic reticulum calcium ATPase 1 isoform X1 [K05853; EC 7.2.2.10]
* ATP2A3 (101384489): sarcoplasmic/endoplasmic reticulum calcium ATPase 3 isoform X1 [K05853; EC 7.2.2.10]
* TNNC1 (101367695): troponin C, slow skeletal and cardiac muscles [K05865]
* DAG1 (101385379): dystroglycan 1 [K06265]
* ITGA2B (101369639): integrin alpha-IIb isoform X1 [K06476]
* ITGA1 (101375017): integrin alpha-1 isoform X2 [K06480]
* ITGA2 (101375601): integrin alpha-2 [K06481]
* ITGA3 (101366550): integrin alpha-3 isoform X1 [K06482]
* ITGA4 (101363662): integrin alpha-4 [K06483]
* ITGA5 (101380023): integrin alpha-5 [K06484]
* ITGA6 (101383404): integrin alpha-6 isoform X1 [K06485]
* ITGAV (101368762): integrin alpha-V isoform X1 [K06487]
* ITGB3 (101369957): integrin beta-3 [K06493]
* ITGB4 (101384197): integrin beta-4 isoform X1 [K06525]
* ITGA7 (101378058): integrin alpha-7 isoform X1 [K06583]
* ITGA8 (101377347): integrin alpha-8 isoform X1 [K06584]
* ITGA9 (101365247): integrin alpha-9 [K06585]
* ITGA10 (101379997): integrin alpha-10 isoform X1 [K06586]
* ITGA11 (101385440): integrin alpha-11 [K06587]
* ITGB5 (101376952): integrin beta-5 [K06588]
* ITGB6 (101366733): integrin beta-6 isoform X1 [K06589]
* ITGB7 (101371307): integrin beta-7 [K06590]
* ITGB8 (101374393): integrin beta-8 [K06591]
* 101370467: immunoglobulin heavy chain [K06856]
* DES (101381848): desmin [K07610]
* ADCY1 (101379158): adenylate cyclase type 1 [K08041; EC 4.6.1.1]
* ADCY2 (101365382): adenylate cyclase type 2 [K08042; EC 4.6.1.1]
* ADCY3 (101368682): adenylate cyclase type 3 [K08043; EC 4.6.1.1]
* ADCY4 (101374313): adenylate cyclase type 4 [K08044; EC 4.6.1.1]
* ADCY5 (101380824): adenylate cyclase type 5 [K08045; EC 4.6.1.1]
* ADCY6 (101373816): adenylate cyclase type 6 isoform X1 [K08046; EC 4.6.1.1]
* ADCY7 (101377421): adenylate cyclase type 7 [K08047; EC 4.6.1.1]
* ADCY8 (101370350): adenylate cyclase type 8 isoform X1 [K08048; EC 4.6.1.1]
* ADCY9 (101364108): adenylate cyclase type 9 [K08049; EC 4.6.1.1]
* TPM3 (101378465): tropomyosin alpha-3 chain isoform X1 [K09290]
* AGT (101373565): angiotensinogen [K09821]
* MYL2 (101385566): myosin regulatory light chain 2, ventricular/cardiac muscle isoform isoform X1 [K10351]
* TPM1 (101369167): tropomyosin alpha-1 chain isoform X1 [K10373]
* TPM2 (101382361): tropomyosin beta chain isoform X1 [K10374]
* TPM4 (101381281): tropomyosin alpha-4 chain isoform X2 [K10375]
* TNNI3 (101384802): troponin I, cardiac muscle [K12044]
* TNNT2 (101386829): troponin T, cardiac muscle isoform X2 [K12045]
* ACTC1 (101383699): actin, alpha cardiac muscle 1 isoform X1 [K12314]
* SGCD (101382047): delta-sarcoglycan [K12563]
* SGCG (101378495): gamma-sarcoglycan [K12564]
* SGCA (101367903): alpha-sarcoglycan [K12565]
* SGCB (101376405): beta-sarcoglycan [K12566]
* TTN (101365205): LOW QUALITY PROTEIN: titin [K12567; EC 2.7.11.1]
* MYBPC3 (101375851): myosin-binding protein C, cardiac-type [K12568]
* EMD (101380851): emerin [K12569]
* LMNA (101383303): lamin isoform X1 [K12641]
* MYL3 (101363411): myosin light chain 3 isoform X1 [K12749]
* CAV3 (101367308): caveolin-3 [K12959]
* NOS1 (101375441): nitric oxide synthase, brain [K13240; EC 1.14.13.39]
* TGFB1 (101385166): transforming growth factor beta-1 [K13375]
* TGFB2 (101380860): transforming growth factor beta-2 isoform X1 [K13376]
* TGFB3 (101364584): transforming growth factor beta-3 [K13377]
* MYH7 (101385604): myosin-7 [K17751]
* MYH6 (101385904): myosin-6 [K17751]
* SSPN (101375631): sarcospan [K22194]
* SNTA1 (101365042): alpha-syntrophin [K24063]
* SNTB2 (101372916): beta-syntrophin [K24064]
* SNTB1 (101378507): beta-syntrophin [K24064]
* DTNA (101370329): dystrobrevin alpha [K26998]
* SGCE (101373493): epsilon-sarcoglycan [K27061]
* 101380586: zeta-sarcoglycan [K27062]
